Quorum sensing - Rhizobium bangladeshense
KEGG pathway rban02024
Organism: Rhizobium bangladeshense (Prokaryotes > Bacteria > Alphaproteobacteria > Rhizobium)
Projected from a reference pathway through KEGG orthologs, so not all of it need apply to this organism.
Only part of this genome's gene assignments is listed here.
Class: Cellular Processes > Cellular community - prokaryotes

Quorum sensing (QS) is a regulatory system that allows bacteria to share information about cell density and adjust gene expression accordingly. All QS bacteria produce and release chemical signal molecules called autoinducers (AIs) that increase in concentration as a function of cell density. The most commonly studied AIs belong to one of the following three categories: acylated homoserine lactones, also referred to as AI-1, used by Gram-negative bacteria; peptide signals, used by Gram-positive bacteria; and AI-2, used by both Gram-negative and Gram-positive bacteria. QS can be divided into at least 4 steps: production of AIs by the bacterial cell; release of AIs, either actively or passively, into the surrounding environment; recognition of AIs by specific receptors; and leading to changes in gene regulation once they exceed a threshold concentration. The processes controlled by QS include virulence, competence, conjugation, antibiotic production, motility, sporulation, and biofilm formation.

Genes:
- J2J98_11860: 3-deoxy-7-phosphoheptulonate synthase [K01626; EC 2.5.1.54]
- J2J98_11890: 3-deoxy-7-phosphoheptulonate synthase class II [K01626; EC 2.5.1.54]
- J2J98_02330: long-chain fatty acid--CoA ligase [K01897; EC 6.2.1.3]
- livM (J2J98_16790): high-affinity branched-chain amino acid ABC transporter permease LivM [K01998]
- J2J98_03020: ABC transporter ATP-binding protein [K02031]
- J2J98_03040: ABC transporter substrate-binding protein [K02035]
- J2J98_10520: ABC transporter substrate-binding protein [K02035]
- J2J98_05880: ABC transporter ATP-binding protein [K02052]
- J2J98_26285: ABC transporter ATP-binding protein [K02052]
- J2J98_14605: ABC transporter permease [K02053]
- J2J98_26280: ABC transporter permease subunit [K02053]
- J2J98_18645: ABC transporter permease [K02054]
- secA (J2J98_19160): preprotein translocase subunit SecA [K03070; EC 7.4.2.8]
- secB (J2J98_00035): preprotein translocase subunit SecB [K03071]
- secE (J2J98_08275): preprotein translocase subunit SecE [K03073]
- secG (J2J98_10910): preprotein translocase subunit SecG [K03075]
- secY (J2J98_08445): preprotein translocase subunit SecY [K03076]
- ffh (J2J98_20125): signal recognition particle protein [K03106; EC 3.6.5.4]
- ftsY (J2J98_20105): fused signal recognition particle receptor [K03110]
- yajC (J2J98_09270): preprotein translocase subunit YajC [K03210]
- yidC (J2J98_02155): YidC/Oxa1 family membrane protein insertase [K03217]
- hfq (J2J98_10105): host factor-I protein [K03666]
- J2J98_13695: PhzF family phenazine biosynthesis protein [K06998; EC 5.3.3.17]
- J2J98_17785: PhzF family phenazine biosynthesis protein [K06998; EC 5.3.3.17]
- trbL (J2J98_27195): type IV secretion system protein TrbL [K07344]
- ribD (J2J98_07530): bifunctional diaminohydroxyphosphoribosylaminopyrimidine deaminase/5-amino-6-(5-phosphoribosylamino)uracil reductase RibD [K11752; EC 3.5.4.26, 1.1.1.193]
- secD (J2J98_03135): SecD/SecF fusion protein [K12257]
- secDF (J2J98_09275): SecD/SecF fusion protein [K12257]
- J2J98_29800: N-acyl homoserine lactonase family protein [K13075; EC 3.1.1.81]
- J2J98_14740: N-acyl-L-homoserine lactone (AHL) synthase [K20248; EC 2.3.1.184]
- J2J98_22825: GNAT family N-acetyltransferase [K20249; EC 2.3.1.184]
- trbJ (J2J98_27205): type IV secretion system protein TrbJ [K20266]
- trbB (J2J98_27225): P-type conjugative transfer ATPase TrbB [K20527; EC 7.4.2.8]
- J2J98_27210: VirB4 family type IV secretion/conjugal transfer ATPase [K20530; EC 7.4.2.8]
- trbG (J2J98_27185): type IV secretion system protein TrbG [K20532]
- trbI (J2J98_27175): type IV secretion system protein TrbI [K20533]
- trbK (J2J98_27200): type IV secretion system protein TrbK [K20555]
- J2J98_27230: autoinducer synthesis protein [K22955; EC 2.3.1.184]
